Fatty acid oxidation in Klebsiella variicola KV321 ZB100000
Subsystem of AGORA2 Klebsiella variicola KV321 ZB100000, a genome-scale metabolic model of Klebsiella variicola KV321 ZB100000, version 2.01. It holds 8 reactions and 10 genes.
Reactions are grouped by the subsystem they have in other AGORA2 strains.

1. acetyl-CoA C-acyltransferase (butanoyl-CoA) (r) (ACACT2r), EC 2.3.1.16
   Acetyl-CoA + Butanoyl-CoA <-> 3-Oxohexanoyl-CoA + CoA  (cytoplasm)
   Genes: A4A81_RS14805 or A4A81_RS05495 or A4A81_RS03420 or A4A81_RS25265 or A4A81_RS00250 or A4A81_RS14805 or A4A81_RS03420 or A4A81_RS25265 or A4A81_RS00250 or A4A81_RS05495 or A4A81_RS03515

2. acetyl-CoA C-acyltransferase (hexanoyl-CoA) (r) (ACACT3r), EC 2.3.1.16
   Acetyl-CoA + Hexanoyl-CoA (n-C6:0CoA) <-> 3-Oxooctanoyl-CoA + CoA  (cytoplasm)
   Genes: A4A81_RS14805 or A4A81_RS00250 or A4A81_RS25265 or A4A81_RS03420 or A4A81_RS05495

3. acetyl-CoA C-acyltransferase (octanoyl-CoA) (r) (ACACT4r), EC 2.3.1.16
   Acetyl-CoA + Octanoyl-CoA (n-C8:0CoA) <-> 3-Oxodecanoyl-CoA + CoA  (cytoplasm)
   Genes: A4A81_RS14805 or A4A81_RS03420 or A4A81_RS25265 or A4A81_RS00250 or A4A81_RS05495

4. acetyl-CoA C-acyltransferase (decanoyl-CoA) (r) (ACACT5r), EC 2.3.1.16
   Acetyl-CoA + Decanoyl-CoA (n-C10:0CoA) <-> 3-Oxododecanoyl-CoA + CoA  (cytoplasm)
   Genes: A4A81_RS14805 or A4A81_RS05495 or A4A81_RS00250 or A4A81_RS25265 or A4A81_RS03420

5. acetyl-CoA C-acyltransferase (dodecanoyl-CoA) (r) (ACACT6r), EC 2.3.1.16
   Acetyl-CoA + Dodecanoyl-CoA (n-C12:0CoA) <-> 3-Oxotetradecanoyl-CoA + CoA  (cytoplasm)
   Genes: A4A81_RS14805 or A4A81_RS25265 or A4A81_RS03420 or A4A81_RS00250 or A4A81_RS05495

6. acetyl-CoA C-acyltransferase (tetradecanoyl-CoA) (r) (ACACT7r), EC 2.3.1.16
   Acetyl-CoA + Tetradecanoyl-CoA (n-C14:0CoA) <-> 3-oxopalmitoyl-CoA(4-) + CoA  (cytoplasm)
   Genes: A4A81_RS05495 or A4A81_RS25265 or A4A81_RS03420 or A4A81_RS00250 or A4A81_RS14805

7. Acetyl Coenzyme A Acp Transacylase (ACOATA), EC 2.3.1.38
   acyl carrier protein + Acetyl-CoA <-> Acetyl-ACP + CoA  (cytoplasm)
   Genes: A4A81_RS25820 and A4A81_RS25840

8. Malonyl Coenzyme A-Acp Transacylase (MCOATA), EC 2.3.1.85
   acyl carrier protein + Malonyl-CoA <-> CoA + Malonyl-[acyl-carrier protein]  (cytoplasm)
   Genes: A4A81_RS03090 or A4A81_RS25835

Genes: A4A81_RS14805, A4A81_RS05495, A4A81_RS03420, A4A81_RS25265, A4A81_RS00250, A4A81_RS03515, A4A81_RS25820, A4A81_RS25840, A4A81_RS03090, A4A81_RS25835